One subsystem of 2742142.6 (emmamglass/ProbioticsAndWomensHealth), a genome-scale metabolic model of Staphylococcus singaporensis: 73 reactions and 56 genes.
The model file names no subsystems; reactions are grouped by the subsystem or pathway that their identifiers have in BiGG, VMH, KEGG or MetaCyc, so a group may be only a fragment of its pathway.
The model names genes by KEGG entries, such as rhz:RHPLAN_37880. These are probably homologs, not this organism's own genes.

- (2Z)-3-(carbamoylamino)prop-2-eneperoxoic acid + H2O <-> (2Z)-3-aminoprop-2-eneperoxoic acid + Carbamate + H+ in the cytosol. (Z)-3-ureidoacrylate-peracid amidohydrolase (EC 3.5.1.-, 3.5.1.110), encoded by rhz:RHPLAN_37880.
- (2Z)-3-(carbamoylamino)prop-2-enoate + H2O -> (2Z)-3-aminoprop-2-enoate + H+ + Carbamate in the cytosol. Ureidoacrylate Amidohydrolase (EC 3.5.1.110), encoded by rhz:RHPLAN_37880.
- Hydracrylic acid + NADP <-> NADPH + H+ + 3-Oxopropanoate in the cytosol. 3-Hydroxypropionate:Nadp+ Oxidoreductase (EC 1.1.1.-, 1.1.1.298), encoded by lfa:LFA_0296.
- Orotidylic acid + H+ -> CO2 + UMP in the cytosol. ODCase (EC 4.1.1.23), encoded by suh:SAMSHR1132_10450.
- H2O + UMP -> Uridine + Phosphate in the cytosol. Rxnqt-4150 (EC 3.1.3.5), encoded by smus:C7J88_06165 or cpip:CJF12_05395 or sdp:NCTC12225_02140 or vcp:H9L18_06575.
- H2O + H+ + Cytidine <-> NH3 + Uridine in the cytosol. Cytidine Deaminase (EC 3.5.4.5), encoded by suh:SAMSHR1132_14080.
- Phosphate + Uridine <-> Uracil + Ribose 1-phosphate in the cytosol. Uridine:Phosphate Alpha-D-Ribosyltransferase (EC 2.4.2.2, 2.4.2.3), encoded by suh:SAMSHR1132_19590.
- Uracil + PRPP -> PPi + H+ + UMP in the cytosol. UMP diphosphorylase (EC 2.4.2.9), encoded by suh:SAMSHR1132_10390 or suh:SAMSHR1132_19350.
- ATP + H+ + UMP <-> ADP + UDP in the cytosol. Ump Kinase (EC 2.7.4.14, 2.7.4.22, 2.7.4.4), encoded by suh:SAMSHR1132_13160 or sau:SA1101.
- ITP + Uridine <-> H+ + IDP + UMP in the cytosol. ITP:uridine 5'-phosphotransferase (EC 2.7.1.48), encoded by brr:C1N80_08300 or sau:SA1439.
- ITP + Cytidine <-> CMP + H+ + IDP in the cytosol. ITP:cytidine 5'-phosphotransferase (EC 2.7.1.48), encoded by brr:C1N80_08300 or sau:SA1439.
- Uridine + dUTP <-> H+ + UMP + dUDP in the cytosol. dUTP:uridine 5'-phosphotransferase (EC 2.7.1.48), encoded by brr:C1N80_08300 or sau:SA1439.
- dGTP + Uridine <-> H+ + UMP + dGDP in the cytosol. dGTP:uridine 5'-phosphotransferase (EC 2.7.1.48), encoded by brr:C1N80_08300 or sau:SA1439.
- GTP + Uridine <-> GDP + H+ + UMP in the cytosol. GTP:uridine 5'-phosphotransferase (EC 2.7.1.48), encoded by brr:C1N80_08300 or sau:SA1439.
- UTP + Uridine <-> UDP + H+ + UMP in the cytosol. UTP:uridine 5'-phosphotransferase (EC 2.7.1.48), encoded by brr:C1N80_08300 or sau:SA1439.
- Uridine + dCTP <-> H+ + UMP + dCDP in the cytosol. dCTP:uridine 5'-phosphotransferase (EC 2.7.1.48), encoded by brr:C1N80_08300 or sau:SA1439.
- Uridine + TTP <-> H+ + UMP + dTDP in the cytosol. dTTP:uridine 5'-phosphotransferase (EC 2.7.1.48), encoded by brr:C1N80_08300 or sau:SA1439.
- ATP + Uridine <-> ADP + H+ + UMP in the cytosol. ATP:uridine 5'-phosphotransferase (EC 2.7.1.48), encoded by brr:C1N80_08300 or sau:SA1439.
- dATP + Uridine <-> H+ + UMP + dADP in the cytosol. dATP:uridine 5'-phosphotransferase (EC 2.7.1.48), encoded by brr:C1N80_08300 or sau:SA1439.
- dATP + Cytidine <-> CMP + H+ + dADP in the cytosol. dATP:cytidine 5'-phosphotransferase (EC 2.7.1.48), encoded by brr:C1N80_08300 or sau:SA1439.
- ATP + H+ + dTMP <-> dTDP + ADP in the cytosol. Thymidylate Kinase (EC 2.7.4.12, 2.7.4.13, 2.7.4.9), encoded by suh:SAMSHR1132_04260.
- ATP + dTDP <-> TTP + ADP in the cytosol. Dtdp Phosphotransferase (EC 2.7.4.6), encoded by sau:SA1301.
- TTP + Cytidine <-> CMP + H+ + dTDP in the cytosol. dTTP:cytidine 5'-phosphotransferase (EC 2.7.1.48), encoded by brr:C1N80_08300 or sau:SA1439.
- ATP + H+ + dCMP <-> dCDP + ADP in the cytosol. Cytidylate Kinase (EC 2.7.4.14, 2.7.4.25), encoded by suh:SAMSHR1132_13160.
- CDP + trdrd <-> H2O + dCDP + trdox in the cytosol. 2'-Deoxycytidine diphosphate:oxidized-thioredoxin 2'-oxidoreductase (EC 1.17.4.1), encoded by pzi:CWO85_01355 or suh:SAMSHR1132_06760 or sau:SA0687.
- ATP + dCDP <-> dCTP + ADP in the cytosol. Dcdp Phosphotransferase (EC 2.7.4.6), encoded by sau:SA1301.
- dCTP + Cytidine <-> CMP + H+ + dCDP in the cytosol. dCTP:cytidine 5'-phosphotransferase (EC 2.7.1.48), encoded by brr:C1N80_08300 or sau:SA1439.
- NADPH + H+ + trdox <-> NADP + trdrd in the cytosol. Thioredoxin Reductase (Nadph) (EC 1.6.4.5, 1.8.1.9), encoded by suh:SAMSHR1132_13180 or mig:Metig_0691 or sphz:E3D81_00260 or tnr:Thena_0898 or rpa:RPA3954 or msal:DSM43276_02439 or kyr:CVV65_01460 or bacw:QR42_10275 or suh:SAMSHR1132_07090 or myn:MyAD_13165 or elm:ELI_0642.
- UDP + trdrd <-> H2O + dUDP + trdox in the cytosol. 2'-Deoxyuridine 5'-diphosphate:oxidized-thioredoxin (EC 1.17.4.1), encoded by pzi:CWO85_01355 or suh:SAMSHR1132_06760 or sau:SA0687.
- ATP + H+ + dUMP <-> dUDP + ADP in the cytosol. ATP:dUMP phosphotransferase (EC 2.7.4.4, 2.7.4.9), encoded by suh:SAMSHR1132_04260.
- ATP + dUDP <-> dUTP + ADP in the cytosol. Dudp Phosphotransferase (EC 2.7.4.6), encoded by sau:SA1301.
- dUTP + Cytidine <-> CMP + H+ + dUDP in the cytosol. dUTP:cytidine 5'-phosphotransferase (EC 2.7.1.48), encoded by brr:C1N80_08300 or sau:SA1439.
- H2O + dUTP -> PPi + 2 H+ + dUMP in the cytosol. Dutp Pyrophosphatase (EC 3.6.1.19, 3.6.1.23), encoded by sux:SAEMRSA15_09810.
- 5-10-Methylenetetrahydrofolate + dUMP -> dTMP + Dihydrofolate in the cytosol. 5,10-Methylenetetrahydrofolate:dUMP C-methyltransferase (EC 2.1.1.45), encoded by suh:SAMSHR1132_12690.
- H2O + dTMP -> Thymidine + Phosphate in the cytosol. 5'-nucleotidase (dTMP) (EC 3.1.3.35, 3.1.3.5), encoded by smus:C7J88_06165 or cpip:CJF12_05395 or sdp:NCTC12225_02140 or vcp:H9L18_06575 or pmq:PM3016_1606.
- Phosphate + Thymidine <-> deoxyribose-1-phosphate + Thymine in the cytosol. Thymidine:Phosphate Deoxy-Alpha-D-Ribosyltransferase (EC 2.4.2.2, 2.4.2.4), encoded by suh:SAMSHR1132_19590.
- 5-Methylcytosine + H2O + H+ <-> Thymine + NH3 in the cytosol. 5-Methylcytosine aminohydrolase (EC 3.5.4.1), encoded by sfa:Sfla_2548.
- Phosphate + Deoxyuridine <-> Uracil + deoxyribose-1-phosphate in the cytosol. deoxyuridine:orthophosphate 2-deoxy-D-ribosyltransferase (EC 2.4.2.1, 2.4.2.23, 2.4.2.3), encoded by sau:SA1940 or suh:SAMSHR1132_19590 or suh:SAMSHR1132_01120.
- Uracil + ribose-5-phosphate <-> H2O + Pseudouridine 5'-phosphate in the cytosol. 5-ribosyluracil 5-phosphate synthetase (EC 3.2.-.-, 4.2.1.70), encoded by suh:SAMSHR1132_02860.
- Pseudouridine + ATP <-> Pseudouridine 5'-phosphate + ADP + H+ in the cytosol. ATP:pseudouridine 5'-phosphotransferase (EC 2.7.1.83), encoded by suh:SAMSHR1132_02850.
- Thymidine + ATP <-> dTMP + ADP + H+ in the cytosol. ATP:thymidine 5'-phosphotransferase (EC 2.7.1.21), encoded by suh:SAMSHR1132_19420.
- H2O + dUMP -> Deoxyuridine + Phosphate in the cytosol. 5'-Nucleotidase (Dump) (EC 3.1.3.5), encoded by smus:C7J88_06165 or cpip:CJF12_05395 or sdp:NCTC12225_02140 or vcp:H9L18_06575 or pmq:PM3016_1606.
- H2O + H+ + Deoxycytidine <-> NH3 + Deoxyuridine in the cytosol. Deoxycytidine aminohydrolase (EC 3.5.4.14, 3.5.4.5), encoded by suh:SAMSHR1132_14080.
- ATP + Deoxyuridine <-> ADP + H+ + dUMP in the cytosol. ATP:deoxyuridine 5'-phosphotransferase (EC 2.7.1.21), encoded by suh:SAMSHR1132_19420.
- H2O + H+ + dCMP <-> NH3 + dUMP in the cytosol. Dcmp Aminohydrolase (EC 3.5.4.12), encoded by sau:SA1417.
- dGTP + Cytidine <-> CMP + H+ + dGDP in the cytosol. dGTP:cytidine 5'-phosphotransferase (EC 2.7.1.48), encoded by brr:C1N80_08300 or sau:SA1439.
- Cytosine + Ribose 1-phosphate -> Phosphate + Cytidine in the cytosol. Cytidine:orthophosphate alpha-D-ribosyltransferase (EC 2.4.2.2), encoded by suh:SAMSHR1132_19590.
- UTP + Cytidine <-> UDP + CMP + H+ in the cytosol. UTP:cytidine 5'-phosphotransferase (EC 2.7.1.48), encoded by brr:C1N80_08300 or sau:SA1439.
- ATP + Cytidine <-> ADP + CMP + H+ in the cytosol. ATP:cytidine 5'-phosphotransferase (EC 2.7.1.-, 2.7.1.213, 2.7.1.48), encoded by brr:C1N80_08300 or sau:SA1439.
- GTP + Cytidine <-> GDP + CMP + H+ in the cytosol. GTP:cytidine 5'-phosphotransferase (EC 2.7.1.-, 2.7.1.48), encoded by brr:C1N80_08300 or sau:SA1439.
- Cytosine + H2O + H+ -> Uracil + NH3 in the cytosol. Cytosine aminohydrolase (EC 3.5.4.1), encoded by sfa:Sfla_2548.
- 2',3'-Cyclic UMP + H2O <-> 3'-UMP + H+ in the cytosol. 2',3'-Cyclic UMP 3'-nucleotidohydrolase (EC 3.1.4.16), encoded by smus:C7J88_06165 or vcp:H9L18_06575 or suf:SARLGA251_01190 or skl:C7J89_10895.
- H2O + 3'-UMP -> Phosphate + Uridine in the cytosol. 3'-nucleotidase (3'-UMP) (EC 3.1.3.6), encoded by smus:C7J88_06165 or vcp:H9L18_06575 or suf:SARLGA251_01190 or skl:C7J89_10895.
- H2O + CMP -> Cytidine + Phosphate in the cytosol. Cytidine-5'-Monophosphate Phosphohydrolase (EC 3.1.3.5, 3.1.3.91), encoded by smus:C7J88_06165 or cpip:CJF12_05395 or sdp:NCTC12225_02140 or vcp:H9L18_06575.
- 2',3'-Cyclic CMP + H2O <-> 3'-CMP + H+ in the cytosol. 2',3'-Cyclic CMP 3'-nucleotidohydrolase (EC 3.1.4.16), encoded by smus:C7J88_06165 or vcp:H9L18_06575 or suf:SARLGA251_01190 or skl:C7J89_10895.
- H2O + 3'-CMP -> Phosphate + Cytidine in the cytosol. 3'-nucleotidase (3'-cMP) (EC 3.1.3.6), encoded by smus:C7J88_06165 or vcp:H9L18_06575 or suf:SARLGA251_01190 or skl:C7J89_10895.
- ATP + CMP + H+ <-> ADP + CDP in the cytosol. Cytidylate Kinase (EC 2.7.4.14, 2.7.4.25), encoded by suh:SAMSHR1132_13160.
- ATP + CDP <-> ADP + CTP in the cytosol. ATP:CDP phosphotransferase (EC 2.7.4.6), encoded by sau:SA1301.
- CTP + H2O -> PPi + CMP + 2 H+ in the cytosol. Ctp Diphosphohydrolase (Diphosphate-Forming) (EC 3.6.1.-, 3.6.1.65, 3.6.1.8), encoded by dao:Desac_2617.
- H2O + 2 ATP + L-Glutamine + H2CO3 -> 2 ADP + Phosphate + L-Glutamate + 2 H+ + Carbamoylphosphate in the cytosol. CARBPSYN-RXN (EC 6.3.5.5), encoded by haxi:HAALTHF_04080n or aarg:Aargi30884_09510 or suh:SAMSHR1132_10430 or suh:SAMSHR1132_10440.
- L-Aspartate + Carbamoylphosphate -> Phosphate + H+ + N-Carbamoyl-L-aspartate in the cytosol. ASPCARBTRANS-RXN (EC 2.1.3.2), encoded by suh:SAMSHR1132_10410.
- N-Carbamoyl-L-aspartate + H+ <-> H2O + S-Dihydroorotate in the cytosol. Dihydroorotase (EC 3.5.2.3), encoded by suh:SAMSHR1132_10420.
- S-Dihydroorotate + O2 -> Orotate + H2O2 in the cytosol. Dihydroorotate Dehydrogenase (Ambiguous) (EC 1.3.3.1, 1.3.98.1), encoded by sau:SA2375.
- PPi + H+ + Orotidylic acid <-> PRPP + Orotate in the cytosol. OPRT (EC 2.4.2.10), encoded by suh:SAMSHR1132_10460.
- NAD + S-Dihydroorotate <-> NADH + H+ + Orotate in the cytosol. (S)-Dihydroorotate:Nad+ Oxidoreductase (EC 1.3.1.14, 1.3.3.2), encoded by metz:METMT2_1214.
- H2O + UDP-glucose -> 2 H+ + Glucose-1-phosphate + UMP in the cytosol. Udpglucose Pyrophosphohydrolase (EC 3.6.1.45, 3.6.1.8, 3.6.1.9), encoded by dao:Desac_2617.
- ATP + UDP <-> ADP + UTP in the cytosol. ATP:UDP phosphotransferase (EC 2.7.4.6), encoded by sau:SA1301.
- UTP + H2O + ATP + L-Glutamine -> CTP + ADP + Phosphate + L-Glutamate + 2 H+ in the cytosol. CTP synthase (EC 6.3.4.2), encoded by hhm:BN341_18130 or suh:SAMSHR1132_19500.
- ATP + NH3 + UTP -> ADP + Phosphate + CTP + 2 H+ in the cytosol. Utp:Ammonia Ligase (Adp-Forming) (EC 6.3.4.2), encoded by hhm:BN341_18130 or suh:SAMSHR1132_19500.
- H2O + UTP -> PPi + 2 H+ + UMP in the cytosol. Uridine triphosphate pyrophosphohydrolase (EC 3.6.1.19, 3.6.1.8), encoded by dao:Desac_2617.
- 2'-Deoxy-5-hydroxymethylcytidine-5'-diphosphate + ATP <-> 2'-Deoxy-5-hydroxymethylcytidine-5'-triphosphate + ADP in the cytosol. Atp:2'-Deoxy-5-Hydroxymethylcytidine-5'-Diphosphate Phosphotransferase (EC 2.7.4.6), encoded by sau:SA1301.
- dCMP + H2O -> Deoxycytidine + Phosphate in the cytosol. 5'-Nucleotidase (Dcmp) (EC 3.1.3.-, 3.1.3.5), encoded by smus:C7J88_06165 or cpip:CJF12_05395 or sdp:NCTC12225_02140 or vcp:H9L18_06575 or pmq:PM3016_1606.
- ATP + Deoxycytidine <-> ADP + H+ + dCMP in the cytosol. ATP:deoxycitidine 5'-phosphotransferase (EC 2.7.1.145, 2.7.1.74), encoded by suh:SAMSHR1132_05000.

Genes: hhm:BN341_18130, suh:SAMSHR1132_19500, suh:SAMSHR1132_12690, suh:SAMSHR1132_13180, mig:Metig_0691, sphz:E3D81_00260, tnr:Thena_0898, rpa:RPA3954, msal:DSM43276_02439, kyr:CVV65_01460, bacw:QR42_10275, suh:SAMSHR1132_07090, myn:MyAD_13165, elm:ELI_0642, rhz:RHPLAN_37880, lfa:LFA_0296, suh:SAMSHR1132_10450, sfa:Sfla_2548, smus:C7J88_06165, cpip:CJF12_05395, sdp:NCTC12225_02140, vcp:H9L18_06575, pmq:PM3016_1606, suf:SARLGA251_01190, skl:C7J89_10895, suh:SAMSHR1132_02850, suh:SAMSHR1132_05000, suh:SAMSHR1132_10390, suh:SAMSHR1132_19350, suh:SAMSHR1132_14080, suh:SAMSHR1132_04260, suh:SAMSHR1132_13160, sau:SA1101, haxi:HAALTHF_04080n, aarg:Aargi30884_09510, suh:SAMSHR1132_10430, suh:SAMSHR1132_10440, dao:Desac_2617, pzi:CWO85_01355, suh:SAMSHR1132_06760, sau:SA0687, sau:SA2375, sau:SA1940, suh:SAMSHR1132_19590, suh:SAMSHR1132_01120, sau:SA1301, sau:SA1417, suh:SAMSHR1132_19420, brr:C1N80_08300, sau:SA1439, suh:SAMSHR1132_10460, sux:SAEMRSA15_09810, suh:SAMSHR1132_10420, suh:SAMSHR1132_02860, metz:METMT2_1214, suh:SAMSHR1132_10410

Subsystem: Pyrimidine metabolism